L-histidine degradation into L-glutamate in Streptomyces jeddahensis

Class: Amino-acid degradation. Proteins placed by automatic annotation (unreviewed entries).

Sub-pathway: N-formimidoyl-L-glutamate from L-histidine
Step 1 of 3: histidine ammonia-lyase (EC 4.3.1.3). Genes: hutH_1 (STSP_28630, A0A177HSM8)
  L-histidine = trans-urocanate + NH4(+) [RHEA:21232]
Step 2 of 3: urocanate hydratase (EC 4.2.1.49). Genes: hutU (STSP_61020, A0A177HK14)
  4-imidazolone-5-propanoate = trans-urocanate + H2O [RHEA:13101]
Step 3 of 3: imidazolonepropionase (EC 3.5.2.7). Genes: hutI (STSP_60990, A0A177HHY4)
  4-imidazolone-5-propanoate + H2O = N-formimidoyl-L-glutamate [RHEA:23660]
